IMP biosynthesis via de novo pathway in Solidesulfovibrio magneticus RS-1

Class: Purine metabolism. Proteins placed by automatic annotation (unreviewed entries).

Sub-pathway: N(1)-(5-phospho-D-ribosyl)glycinamide from 5-phospho-alpha-D-ribose 1-diphosphate
Step 1 of 2: amidophosphoribosyltransferase (EC 2.4.2.14). Genes: purF (DMR_22150, C4XSK9)
  5-phospho-beta-D-ribosylamine + L-glutamate + diphosphate = 5-phospho-alpha-D-ribose 1-diphosphate + L-glutamine + H2O [RHEA:14905]
Step 2 of 2: phosphoribosylamine--glycine ligase (EC 6.3.4.13). Genes: purD (DMR_16750, C4XPI5)
  5-phospho-beta-D-ribosylamine + glycine + ATP = N(1)-(5-phospho-beta-D-ribosyl)glycinamide + ADP + phosphate + H(+) [RHEA:17453]

Sub-pathway: N(2)-formyl-N(1)-(5-phospho-D-ribosyl)glycinamide from N(1)-(5-phospho-D-ribosyl)glycinamide (10-formyl THF route)
Step 1 of 1: phosphoribosylglycinamide formyltransferase 1 (EC 2.1.2.2). Genes: purN (DMR_44060, C4XR17)
  N(1)-(5-phospho-beta-D-ribosyl)glycinamide + (6R)-10-formyltetrahydrofolate = N(2)-formyl-N(1)-(5-phospho-beta-D-ribosyl)glycinamide + (6S)-5,6,7,8-tetrahydrofolate + H(+) [RHEA:15053]

Sub-pathway: 5-amino-1-(5-phospho-D-ribosyl)imidazole from N(2)-formyl-N(1)-(5-phospho-D-ribosyl)glycinamide
Step 1 of 2: phosphoribosylformylglycinamidine synthase (EC 6.3.5.3). Genes: purL (DMR_35830, C4XLD5)
  N(2)-formyl-N(1)-(5-phospho-beta-D-ribosyl)glycinamide + L-glutamine + ATP + H2O = 2-formamido-N(1)-(5-O-phospho-beta-D-ribosyl)acetamidine + L-glutamate + ADP + phosphate + H(+) [RHEA:17129]
Step 2 of 2: phosphoribosylformylglycinamidine cyclo-ligase (EC 6.3.3.1). Genes: purM (DMR_15320, C4XNP8)
  2-formamido-N(1)-(5-O-phospho-beta-D-ribosyl)acetamidine + ATP = 5-amino-1-(5-phospho-beta-D-ribosyl)imidazole + ADP + phosphate + H(+) [RHEA:23032]

Sub-pathway: 5-amino-1-(5-phospho-D-ribosyl)imidazole-4-carboxylate from 5-amino-1-(5-phospho-D-ribosyl)imidazole (N5-CAIR route)
Step 2 of 2: 5-(carboxyamino)imidazole ribonucleotide mutase (EC 5.4.99.18). Genes: purE (DMR_16740, C4XPI4)
  5-carboxyamino-1-(5-phospho-D-ribosyl)imidazole + H(+) = 5-amino-1-(5-phospho-D-ribosyl)imidazole-4-carboxylate [RHEA:13193]

Sub-pathway: 5-amino-1-(5-phospho-D-ribosyl)imidazole-4-carboxamide from 5-amino-1-(5-phospho-D-ribosyl)imidazole-4-carboxylate
Step 1 of 2: phosphoribosylaminoimidazolesuccinocarboxamide synthase (EC 6.3.2.6). Genes: purC (DMR_22050, C4XSJ9)
  5-amino-1-(5-phospho-D-ribosyl)imidazole-4-carboxylate + L-aspartate + ATP = (2S)-2-[5-amino-1-(5-phospho-beta-D-ribosyl)imidazole-4-carboxamido]succinate + ADP + phosphate + 2 H(+) [RHEA:22628]
Step 2 of 2: adenylosuccinate lyase (EC 4.3.2.2). Genes: purB (DMR_46260, C4XSI5)
  (2S)-2-[5-amino-1-(5-phospho-beta-D-ribosyl)imidazole-4-carboxamido]succinate = 5-amino-1-(5-phospho-beta-D-ribosyl)imidazole-4-carboxamide + fumarate [RHEA:23920]
  N(6)-(1,2-dicarboxyethyl)-AMP = fumarate + AMP [RHEA:16853]

Sub-pathway: formate from 10-formyl-5,6,7,8-tetrahydrofolate
Step 1 of 1: formyltetrahydrofolate deformylase (EC 3.5.1.10). Genes: purU (DMR_12050, C4XLV8)
  (6R)-10-formyltetrahydrofolate + H2O = (6S)-5,6,7,8-tetrahydrofolate + formate + H(+) [RHEA:19833]
